Organism: Frieseomelitta varia. Proteins placed by automatic annotation (unreviewed entries).

Member: ribonucleoside-diphosphate reductase (EC 1.17.4.1). Genes: E2986_00632 (A0A833RS17)
  a 2'-deoxyribonucleoside 5'-diphosphate + [thioredoxin]-disulfide + H2O = a ribonucleoside 5'-diphosphate + [thioredoxin]-dithiol [RHEA:23252]

Pathway: DNA replication (genetic information processing) in Frieseomelitta varia.
